Organism: Eucalyptus grandis
Source: MapMan bin assignment (MapMan 3, Phytozome 201)

L-asparaginase (1):
- LOC104421003 (isoaspartyl peptidase/L-asparaginase 1)

MapMan bin: amino acid metabolism > degradation > aspartate family > asparagine
Identifier: 13.2.3.1
Parent bin: amino acid metabolism > degradation > aspartate family
Child terms with annotated genes: amino acid metabolism > degradation > aspartate family > asparagine > L-asparaginase (1)
